A KEGG organism pathway
Organism: Aurantivibrio plasticivorans 4NK60-0013 (Prokaryotes > Bacteria > other Gammaproteobacteria > Cellvibrionales)
Derived from the reference map by orthology, which does not show that the pathway is active here.
Only part of this genome's gene assignments is listed here.

## Reactions
Pantetheine 4'-phosphate <=> Dephospho-CoA. Dephospho-CoA + H2O <=> Pantetheine 4'-phosphate + AMP (R03036, EC 3.6.1.9). Catalysed by nucleoside triphosphate diphosphatase: mazG (NBRC116180_23030).
Pyruvate => (S)-2-Acetolactate. (S)-2-Acetolactate + CO2 <=> 2 Pyruvate (R00226, EC 2.2.1.6). Catalysed by acetolactate synthase I/III small subunit: ilvN (NBRC116180_07810).

This pathway is Pantothenate and CoA biosynthesis - Aurantivibrio plasticivorans 4NK60-0013.
KEGG pathway aplv00770
Class: Metabolism > Metabolism of cofactors and vitamins
